# Pertussis - Achromobacter veterisilvae
KEGG pathway avh05133
Organism: Achromobacter veterisilvae (Prokaryotes > Bacteria > Betaproteobacteria > Achromobacter)
Genes are placed on KEGG's reference pathway by orthology. The organism may not use every step.
Only part of this genome's gene assignments is listed here.
Class: Human Diseases > Infectious disease: bacterial

Pertussis, also known as whooping cough, is an acute respiratory infectious disease caused by a bacteria called Bordetella Pertussis. The characteristic symptoms are paroxysmal cough, inspiratory wheezing and post-tussive vomiting. Following the inhalation of respiratory secretions from an infected individual, bacteria enter the upper respiratory tract and adhere to epithelial cells. Several adhesion factors have been implicated: the filamentous hemagglutinin (FHA), fimbriae, and pertactin (Prn). Pertussis toxin (Ptx) and adenylate cyclase toxin (ACT) have been identified so far as major protein toxins of B. pertussis. PTX is a hexameric AB5-type exotoxin. Catalytic A subunit catalyzes the ADP-ribosylation of the Gi subunits of the heterotrimeric G protein, then inhibits multiple downstream pathways. ACT is able to penetrate the cytoplasmic membrane of host cells and becomes activated through the cleavage and the binding of calmodulin (CaM). Activated ACT converts ATP to cyclic AMP and subverts cellular signaling pathways.

## Interactions and regulation (reference wiring, genes placed by orthology)
Key: -> activation, -| inhibition, => induced expression, =| repressed expression, --- binding, -+- dissociation, ..> indirect effect, -/- lost interaction, ... state change.
WHX56_08290 [fimA]/WHX56_23420 [fimA] is linked to Heparin (relation type not given)

## Genes
WHX56_08290: hypothetical protein [K07345]
WHX56_23420: fimbrial protein [K07345]
pagP (WHX56_09120): lipid IVA palmitoyltransferase [K12973; EC 2.3.1.251]
